A KEGG organism pathway
Organism: Salinicoccus sp. HZC-1 (Prokaryotes > Bacteria > Bacilli > Salinicoccus)
The steps and any description are KEGG's general ones. This genome's genes are matched to them by orthology.
Only part of this genome's gene assignments is listed here.

Genes
* icd (ACKRAT_07920): isocitrate dehydrogenase [K00031; EC 1.1.1.42]

Name of this pathway: Peroxisome - Salinicoccus sp. HZC-1
KEGG pathway sahz04146
Class: Cellular Processes > Transport and catabolism
